Vancomycin biosynthesis in Amycolatopsis camponoti

Class: Antibiotic biosynthesis. Proteins placed by automatic annotation (unreviewed entries).

Other members. Genes: AA23TX_03881 (A0A6I8LPB6), AA23TX_07163 (A0A6I8LY05), AA23TX_06369 (A0A6I8LY82)
